Organism: Solanum lycopersicum
Source: MapMan bin assignment (MapMan store resource 539)

Genes assigned to this bin (1):
- LOC101259295 (serine/threonine-protein kinase TOR)

MapMan bin: Multi-process regulation > TOR (Target Of Rapamycin) signalling > TORC complex > phosphatidylinositol kinase component TOR
Identifier: 27.10.1.1
Parent bin: Multi-process regulation > TOR (Target Of Rapamycin) signalling > TORC complex
